A KEGG organism pathway
Organism: Silvanigrella aquatica (Prokaryotes > Bacteria > Bdellovibrionota > Silvanigrella)
Projected from a reference pathway through KEGG orthologs, so not all of it need apply to this organism.

## Genes
- AXG55_14195: hypothetical protein [K08641; EC 3.4.13.22]
- AXG55_06135: hypothetical protein [K01921; EC 6.3.2.4]
- AXG55_07435: hypothetical protein [K01921; EC 6.3.2.4]
- AXG55_03940: alanine racemase [K01775; EC 5.1.1.1]
- AXG55_10755: hypothetical protein [K01929; EC 6.3.2.10]
- AXG55_00335: phospho-N-acetylmuramoyl-pentapeptide-transferase [K01000; EC 2.7.8.13]
- AXG55_12965: hypothetical protein [K02563; EC 2.4.1.227]

Name of this pathway: Vancomycin resistance - Silvanigrella aquatica
KEGG pathway saqi01502
Class: Human Diseases > Drug resistance: antimicrobial
